L-tryptophan degradation via kynurenine pathway in Dyella japonica A8

Class: Amino-acid degradation. Proteins placed by automatic annotation (unreviewed entries).

Sub-pathway: L-kynurenine from L-tryptophan
Step 1 of 2: tryptophan 2,3-dioxygenase (EC 1.13.11.11). Genes: kynA (HY57_20250, A0A075K5M2)
  L-tryptophan + O2 = N-formyl-L-kynurenine [RHEA:24536]
